A KEGG organism pathway
Organism: Loxodonta africana (African savanna elephant) (Eukaryotes > Animals > Mammals > Proboscidea)
Projected from a reference pathway through KEGG orthologs, so not all of it need apply to this organism.

## Interactions and regulation (reference wiring, genes placed by orthology)
* Key: -> activation, -| inhibition, => induced expression, =| repressed expression, --- binding, -+- dissociation, ..> indirect effect, -/- lost interaction, ... state change.
* TNF => VCAM1; SELE; ICAM1
* FASLG -> FAS (binding/association)
* TLR9 -> MYD88
* THOP1 -| KNG1
* IFNG => ICAM1; IDO2/IDO1
* F2RL1 -> GNAQ
* GNAQ -> PLCB4 group (PLCB4, PLCB1, PLCB2, PLCB3) (indirect effect)
* PLCB4 group -> PRKCA/PRKCB/PRKCG (indirect effect) via Calcium cation

## Genes
* 104847364: uncharacterized protein LOC104847364 [K06856]
* TLR9 (100662104): LOW QUALITY PROTEIN: toll-like receptor 9 [K10161]
* MYD88 (100659447): myeloid differentiation primary response protein MyD88 [K04729]
* THOP1 (100665776): LOW QUALITY PROTEIN: thimet oligopeptidase-like [K01392; EC 3.4.24.15]
* KNG1 (100655555): kininogen-1 [K03898]
* NPPA (100660875): natriuretic peptides A [K12334]
* APOA1 (100675409): apolipoprotein A-I [K08757]
* HBA2 (100568296): hemoglobin subunit alpha [K13822]
* HBB/D (100568295): hemoglobin subunit delta [K13823]
* IL10 (100665398): interleukin-10 isoform X2 [K05443]
* IL12A (100665137): interleukin-12 subunit alpha [K05406]
* IL12B (100657211): interleukin-12 subunit beta [K05425]
* IL18 (100668369): interleukin-18 isoform X1 [K05482]
* IFNG (100663285): interferon gamma [K04687]
* TNF (100677125): tumor necrosis factor isoform X2 [K03156]
* IL1B (100674746): interleukin-1 beta [K04519]
* IL6 (100660846): interleukin-6 [K05405]
* FASLG (100662586): tumor necrosis factor ligand superfamily member 6 [K04389]
* FAS (100657715): tumor necrosis factor receptor superfamily member 6 isoform X1 [K04390]
* VCAM1 (100658668): vascular cell adhesion protein 1 [K06527]
* SELE (100662862): E-selectin [K06494]
* ICAM1 (100673685): intercellular adhesion molecule 1 [K06490]
* LAMA4 (100662531): LOW QUALITY PROTEIN: laminin subunit alpha-4 [K06241]
* IDO2 (100671377): indoleamine 2,3-dioxygenase 2 [K00463; EC 1.13.11.52]
* IDO1 (100660395): indoleamine 2,3-dioxygenase 1 [K00463; EC 1.13.11.52]
* F2RL1 (100669271): proteinase-activated receptor 2 [K04234]
* GNAQ (100656672): guanine nucleotide-binding protein G(q) subunit alpha isoform X1 [K04634]
* PLCB4 (100670617): 1-phosphatidylinositol 4,5-bisphosphate phosphodiesterase beta-4 isoform X3 [K05858; EC 3.1.4.11]
* PLCB1 (100672435): LOW QUALITY PROTEIN: 1-phosphatidylinositol 4,5-bisphosphate phosphodiesterase beta-1 [K05858; EC 3.1.4.11]
* PLCB2 (100668575): LOW QUALITY PROTEIN: 1-phosphatidylinositol 4,5-bisphosphate phosphodiesterase beta-2 [K05858; EC 3.1.4.11]
* PLCB3 (100663829): 1-phosphatidylinositol 4,5-bisphosphate phosphodiesterase beta-3 isoform X1 [K05858; EC 3.1.4.11]
* PRKCA (100665537): protein kinase C alpha type isoform X1 [K02677; EC 2.7.11.13]
* PRKCB (100672078): LOW QUALITY PROTEIN: protein kinase C beta type [K19662; EC 2.7.11.13]
* PRKCG (100671733): LOW QUALITY PROTEIN: protein kinase C gamma type [K19663; EC 2.7.11.13]

## Compounds on the reference map, across all species
Calcium cation; L-Tryptophan; Diacylglycerol; L-Kynurenine; Nitric oxide; Prostaglandin E2; Prostaglandin D2; D-myo-Inositol 1,4,5-trisphosphate

Name of this pathway: African trypanosomiasis - Loxodonta africana (African savanna elephant)
KEGG pathway lav05143
Class: Human Diseases > Infectious disease: parasitic

Trypanosoma brucei, the parasite responsible for African trypanosomiasis (sleeping sickness), are spread by the tsetse fly in sub-Saharan Africa. The parasites are able to pass through the blood-brain barrier and cause neurological damage by inducing cytokines like TNF alpha, IFN gamma, and IL1. These cytokines and other metabolites such as nitric oxide and somnogenic prostaglandin D2 disturb circadian rhythms in patients with African trypanosomiasis.

## Related pathways
* Tryptophan metabolism; Apoptosis; Complement and coagulation cascades; Toll-like receptor signaling pathway; Circadian rhythm
